One subsystem of AGORA2 Yersinia enterocolitica subsp palearctica YE P4, a genome-scale metabolic model of Yersinia enterocolitica subsp palearctica YE P4, version 2.01: 340 reactions (part 2 of 2).

reaction | equation | compartment | EC | gene rule | PMID
Glycylproline diffusion extracellular to periplasm | Glycylproline [extracellular space] <=> Glycylproline [periplasm] | several | - | - | -
Glycyl-L-proline transport via ABC system, periplasmatic | ATP [cytosol] + Glycylproline [periplasm] + H2O [cytosol] => ADP [cytosol] + Glycylproline [cytosol] + H+ [cytosol] + phosphate [cytosol] | several | - | - | -
Glycyl-L-tyrosine diffusion extracellular to periplasm | Glycyl-L-tyrosine [extracellular space] <=> Glycyl-L-tyrosine [periplasm] | several | - | - | -
Glycyl-L-tyrosine transport via ABC system, periplasmatic | ATP [cytosol] + Glycyl-L-tyrosine [periplasm] + H2O [cytosol] => ADP [cytosol] + Glycyl-L-tyrosine [cytosol] + H+ [cytosol] + phosphate [cytosol] | several | - | - | -
Glycine diffusion extracellular to periplasm | Glycine [extracellular space] <=> Glycine [periplasm] | several | - | - | -
Glycine Reversible Transport via Proton Symport, periplasmatic | Glycine [periplasm] + H+ [periplasm] <=> Glycine [cytosol] + H+ [cytosol] | several | - | - | -
Water diffusion extracellular to periplasm | H2O [extracellular space] <=> H2O [periplasm] | several | - | - | -
H2O Transport via Diffusion, periplasmatic | H2O [periplasm] <=> H2O [cytosol] | several | - | - | -
Hexadecanoate (n-C16:0) diffusion extracellular to periplasm | Hexadecanoate (n-C16:0) [extracellular space] <=> Hexadecanoate (n-C16:0) [periplasm] | several | - | - | -
Hexadecanoate transport via proton symport, periplasmatic | H+ [periplasm] + Hexadecanoate (n-C16:0) [periplasm] => H+ [cytosol] + Hexadecanoate (n-C16:0) [cytosol] | several | - | - | -
Mercury (Hg+2) ABC transporter, periplasmatic | ATP [cytosol] + H2O [cytosol] + Hg2+ [cytosol] => ADP [cytosol] + H+ [cytosol] + Hg2+ [periplasm] + phosphate [cytosol] | several | - | - | -
Hg2+ diffusion extracellular to periplasm | Hg2+ [extracellular space] <=> Hg2+ [periplasm] | several | - | - | -
L-histidine diffusion extracellular to periplasm | L-histidine [extracellular space] <=> L-histidine [periplasm] | several | - | - | -
Transport of L-Histidine by Y+ Transporter, periplasmatic | L-histidine [cytosol] <=> L-histidine [periplasm] | several | - | - | -
L-histidine transport via ABC system, periplasmatic | ATP [cytosol] + H2O [cytosol] + L-histidine [periplasm] => ADP [cytosol] + H+ [cytosol] + L-histidine [cytosol] + phosphate [cytosol] | several | 3.6.3.21 | - | -
Hypoxanthine diffusion extracellular to periplasm | Hypoxanthine [extracellular space] <=> Hypoxanthine [periplasm] | several | - | - | -
Hypoxanthine Transport, periplasmatic | Hypoxanthine [periplasm] <=> Hypoxanthine [cytosol] | several | - | - | -
proton diffusion extracellular to periplasm | H+ [extracellular space] <=> H+ [periplasm] | several | - | - | -
L-isoleucine diffusion extracellular to periplasm | L-isoleucine [extracellular space] <=> L-isoleucine [periplasm] | several | - | - | -
L-isoleucine transport via ABC system, periplasmatic | ATP [cytosol] + H2O [cytosol] + L-isoleucine [periplasm] => ADP [cytosol] + H+ [cytosol] + L-isoleucine [cytosol] + phosphate [cytosol] | several | - | - | -
L-isoleucine reversible transport via proton symport, periplasmatic | H+ [periplasm] + L-isoleucine [periplasm] <=> H+ [cytosol] + L-isoleucine [cytosol] | several | - | - | -
Transport of L-Isoleucine  via Sodium Symport, periplasmatic | L-isoleucine [periplasm] + Sodium [periplasm] => L-isoleucine [cytosol] + Sodium [cytosol] | several | - | - | -
Kestopentaose (4 fru, 1 glc inulin-type fructo-oligosaccharide) diffusion extracellular to periplasm | Kestopentaose (4 fru, 1 glc inulin-type fructo-oligosaccharide) [extracellular space] <=> Kestopentaose (4 fru, 1 glc inulin-type fructo-oligosaccharide) [periplasm] | several | - | - | -
Kestotetraose (3 fru, 1 glc inulin-type fructo-oligosaccharide) diffusion extracellular to periplasm | Kestotetraose (3 fru, 1 glc inulin-type fructo-oligosaccharide) [extracellular space] <=> Kestotetraose (3 fru, 1 glc inulin-type fructo-oligosaccharide) [periplasm] | several | - | - | -
Kestose (2 fru, 1 glc inulin-type fructo-oligosaccharide) diffusion extracellular to periplasm | Kestose (2 fru, 1 glc inulin-type fructo-oligosaccharide) [extracellular space] <=> Kestose (2 fru, 1 glc inulin-type fructo-oligosaccharide) [periplasm] | several | - | - | -
Lactulose diffusion extracellular to periplasm | Lactulose [extracellular space] <=> Lactulose [periplasm] | several | - | - | -
D-lactate diffusion extracellular to periplasm | D-lactate [extracellular space] <=> D-lactate [periplasm] | several | - | - | -
D-Lactate Transport via Proton Symport, periplasmatic | H+ [periplasm] + D-lactate [periplasm] <=> H+ [cytosol] + D-lactate [cytosol] | several | - | - | -
L-leucine diffusion extracellular to periplasm | L-leucine [extracellular space] <=> L-leucine [periplasm] | several | - | - | -
L-leucine transport via ABC system, periplasmatic | ATP [cytosol] + H2O [cytosol] + L-leucine [periplasm] => ADP [cytosol] + H+ [cytosol] + L-leucine [cytosol] + phosphate [cytosol] | several | - | - | -
L-leucine reversible transport via proton symport, periplasmatic | H+ [periplasm] + L-leucine [periplasm] <=> H+ [cytosol] + L-leucine [cytosol] | several | - | - | -
Transport of L-Leucine via Sodium Symport, periplasmatic | L-leucine [periplasm] + Sodium [periplasm] => L-leucine [cytosol] + Sodium [cytosol] | several | - | - | -
L-lysine diffusion extracellular to periplasm | L-lysine [extracellular space] <=> L-lysine [periplasm] | several | - | - | -
L-lysine transport out via proton antiport (cytoplasm to extracellular), periplasmatic | H+ [periplasm] + L-lysine [cytosol] => H+ [cytosol] + L-lysine [periplasm] | several | - | - | -
Glycodeoxycholic Acid diffusion extracellular to periplasm | Glycodeoxycholic Acid [extracellular space] <=> Glycodeoxycholic Acid [periplasm] | several | - | - | -
Maltohexaose diffusion extracellular to periplasm | Maltohexaose [extracellular space] <=> Maltohexaose [periplasm] | several | - | - | -
maltohexaose transport via ABC system, periplasmatic | ATP [cytosol] + H2O [cytosol] + Maltohexaose [periplasm] => ADP [cytosol] + H+ [cytosol] + Maltohexaose [cytosol] + phosphate [cytosol] | several | - | - | -
maltotriose diffusion extracellular to periplasm | maltotriose [extracellular space] <=> maltotriose [periplasm] | several | - | - | -
Maltotriose transport via ABC system, periplasmatic | ATP [cytosol] + H2O [cytosol] + maltotriose [periplasm] => ADP [cytosol] + H+ [cytosol] + maltotriose [cytosol] + phosphate [cytosol] | several | 3.6.3 | - | -
Maltose diffusion extracellular to periplasm | Maltose [extracellular space] <=> Maltose [periplasm] | several | - | - | -
maltose transport via ABC system, periplasmatic | ATP [cytosol] + H2O [cytosol] + Maltose [periplasm] => ADP [cytosol] + H+ [cytosol] + Maltose [cytosol] + phosphate [cytosol] | several | 3.6.3.19 | - | -
maltose transport via PEP:Pyr PTS, periplasmatic | Maltose [periplasm] + Phosphoenolpyruvate [cytosol] => Maltose 6-phosphate [cytosol] + Pyruvate [cytosol] | several | - | - | -
(S)-malate(2-) diffusion extracellular to periplasm | L-malate [extracellular space] <=> L-malate [periplasm] | several | - | - | -
Malate transport via proton symport (2 H), periplasmatic | 2 H+ [periplasm] + L-malate [periplasm] => 2 H+ [cytosol] + L-malate [cytosol] | several | - | - | -
D-Mannose diffusion extracellular to periplasm | D-Mannose [extracellular space] <=> D-Mannose [periplasm] | several | - | - | -
mannose transport via ABC transporter, periplasmatic | ATP [cytosol] + H2O [cytosol] + D-Mannose [periplasm] => ADP [cytosol] + H+ [cytosol] + D-Mannose [cytosol] + phosphate [cytosol] | several | - | - | -
D-mannose transport via PEP:Pyr PTS, periplasmatic | D-Mannose [periplasm] + Phosphoenolpyruvate [cytosol] => D-Mannose 6-phosphate [cytosol] + Pyruvate [cytosol] | several | - | - | -
methanol diffusion extracellular to periplasm | methanol [extracellular space] <=> methanol [periplasm] | several | - | - | -
Methanol Diffusion, periplasmatic | methanol [periplasm] <=> methanol [cytosol] | several | - | - | -
L-methionyl-L-alanine diffusion extracellular to periplasm | L-methionyl-L-alanine [extracellular space] <=> L-methionyl-L-alanine [periplasm] | several | - | - | -
L-methionyl-L-alanine transport via ABC system, periplasmatic | ATP [cytosol] + H2O [cytosol] + L-methionyl-L-alanine [periplasm] => ADP [cytosol] + H+ [cytosol] + L-methionyl-L-alanine [cytosol] + phosphate [cytosol] | several | - | - | -
L-methionine-R-sulfoxide diffusion extracellular to periplasm | L-methionine-R-sulfoxide [extracellular space] <=> L-methionine-R-sulfoxide [periplasm] | several | - | - | -
L-methionine R-oxide transport via ABC system, periplasmatic | ATP [cytosol] + H2O [cytosol] + L-methionine-R-sulfoxide [periplasm] => ADP [cytosol] + H+ [cytosol] + L-methionine-R-sulfoxide [cytosol] + phosphate [cytosol] | several | - | - | -
L-Methionine Sulfoxide diffusion extracellular to periplasm | L-Methionine Sulfoxide [extracellular space] <=> L-Methionine Sulfoxide [periplasm] | several | - | - | -
L-methionine S-oxide transport via ABC system, periplasmatic | ATP [cytosol] + H2O [cytosol] + L-Methionine Sulfoxide [periplasm] => ADP [cytosol] + H+ [cytosol] + L-Methionine Sulfoxide [cytosol] + phosphate [cytosol] | several | - | - | -
D-Methionine diffusion extracellular to periplasm | D-Methionine [extracellular space] <=> D-Methionine [periplasm] | several | - | - | -
D-methionine transport via ABC system, periplasmatic | ATP [cytosol] + H2O [cytosol] + D-Methionine [periplasm] => ADP [cytosol] + H+ [cytosol] + D-Methionine [cytosol] + phosphate [cytosol] | several | - | - | -
L-methionine diffusion extracellular to periplasm | L-methionine [extracellular space] <=> L-methionine [periplasm] | several | - | - | -
L-methionine transport via ABC system, periplasmatic | ATP [cytosol] + H2O [cytosol] + L-methionine [periplasm] => ADP [cytosol] + H+ [cytosol] + L-methionine [cytosol] + phosphate [cytosol] | several | - | - | -
magnesium diffusion extracellular to periplasm | magnesium [extracellular space] <=> magnesium [periplasm] | several | - | - | -
magnesium transport via ABC system, periplasmatic | ATP [cytosol] + H2O [cytosol] + magnesium [periplasm] => ADP [cytosol] + H+ [cytosol] + magnesium [cytosol] + phosphate [cytosol] | several | - | - | -
magnesium transport in/out via permease (no H+), periplasmatic | magnesium [cytosol] <=> magnesium [periplasm] | several | - | - | -
Menaquinone Secretion/ Uptake (Menaquinone 8), periplasmatic | Menaquinone 8 [cytosol] <=> Menaquinone 8 [periplasm] | several | - | - | -
Menaquinone 8 diffusion extracellular to periplasm | Menaquinone 8 [extracellular space] <=> Menaquinone 8 [periplasm] | several | - | - | -
Mn2+ diffusion extracellular to periplasm | Mn2+ [extracellular space] <=> Mn2+ [periplasm] | several | - | - | -
manganese transport via ABC system, periplasmatic | ATP [cytosol] + H2O [cytosol] + Mn2+ [periplasm] => ADP [cytosol] + H+ [cytosol] + Mn2+ [cytosol] + phosphate [cytosol] | several | - | - | -
manganese transport in via proton symport, periplasmatic | H+ [periplasm] + Mn2+ [periplasm] => H+ [cytosol] + Mn2+ [cytosol] | several | - | - | -
D-Mannitol diffusion extracellular to periplasm | D-Mannitol [extracellular space] <=> D-Mannitol [periplasm] | several | - | - | -
mannitol transport via PEP:Pyr PTS, periplasmatic | D-Mannitol [periplasm] + Phosphoenolpyruvate [cytosol] => D-Mannitol 1-phosphate [cytosol] + Pyruvate [cytosol] | several | - | - | -
Sodium diffusion extracellular to periplasm | Sodium [extracellular space] <=> Sodium [periplasm] | several | - | - | -
Sodium Proton Antiporter (H:Na Is 1:1), periplasmatic | H+ [periplasm] + Sodium [cytosol] <=> H+ [cytosol] + Sodium [periplasm] | several | - | - | -
Transport of Ammonium ion, periplasmatic | Ammonium [periplasm] <=> Ammonium [cytosol] | several | - | - | -
Ammonium diffusion extracellular to periplasm | Ammonium [extracellular space] <=> Ammonium [periplasm] | several | - | - | -
nickel diffusion extracellular to periplasm | nickel [extracellular space] <=> nickel [periplasm] | several | - | - | -
nickel transport via ABC system, periplasmatic | ATP [cytosol] + H2O [cytosol] + nickel [periplasm] => ADP [cytosol] + H+ [cytosol] + nickel [cytosol] + phosphate [cytosol] | several | - | - | -
NMN diffusion extracellular to periplasm | NMN [extracellular space] <=> NMN [periplasm] | several | - | - | -
NMN permease, periplasmatic | NMN [periplasm] => NMN [cytosol] | several | - | - | -
Nitrite diffusion extracellular to periplasm | Nitrite [extracellular space] <=> Nitrite [periplasm] | several | - | - | -
nitrite transport in via proton symport, irreversible, periplasmatic | H+ [periplasm] + Nitrite [periplasm] => H+ [cytosol] + Nitrite [cytosol] | several | - | - | -
Nitrate diffusion extracellular to periplasm | Nitrate [extracellular space] <=> Nitrate [periplasm] | several | - | - | -
nitrate transport in via proton symport, periplasmatic | H+ [periplasm] + Nitrate [periplasm] => H+ [cytosol] + Nitrate [cytosol] | several | - | - | -
O2 transport in via diffusion, periplasmatic | O2 [periplasm] => O2 [cytosol] | several | - | - | -
O2 diffusion extracellular to periplasm | O2 [extracellular space] <=> O2 [periplasm] | several | - | - | -
octadecanoate (n-C18:0) diffusion extracellular to periplasm | octadecanoate (n-C18:0) [extracellular space] <=> octadecanoate (n-C18:0) [periplasm] | several | - | - | -
Octadecanoate transport via proton symport, periplasmatic | H+ [periplasm] + octadecanoate (n-C18:0) [periplasm] => H+ [cytosol] + octadecanoate (n-C18:0) [cytosol] | several | - | - | -
Oxalate secretion by diffusion, periplasmatic | oxalate(2-) [cytosol] => oxalate(2-) [periplasm] | several | - | - | -
oxalate(2-) diffusion extracellular to periplasm | oxalate(2-) [extracellular space] <=> oxalate(2-) [periplasm] | several | - | - | -
Lead diffusion extracellular to periplasm | Lead [extracellular space] <=> Lead [periplasm] | several | - | - | -
Lead (Pb+2) ABC transporter, periplasmatic | ATP [cytosol] + H2O [cytosol] + Lead [cytosol] => ADP [cytosol] + H+ [cytosol] + Lead [periplasm] + phosphate [cytosol] | several | - | - | -
p-Cresol diffusion extracellular to periplasm | p-Cresol [extracellular space] <=> p-Cresol [periplasm] | several | - | - | -
p-cresol transport via proton symport, periplasmatic | H+ [periplasm] + p-Cresol [periplasm] <=> H+ [cytosol] + p-Cresol [cytosol] | several | - | - | -
Protoheme diffusion extracellular to periplasm | Protoheme [extracellular space] <=> Protoheme [periplasm] | several | - | - | -
Heme transport via ABC system, periplasmatic | ATP [cytosol] + H2O [cytosol] + Protoheme [periplasm] => ADP [cytosol] + H+ [cytosol] + Protoheme [cytosol] + phosphate [cytosol] | several | - | - | -
L-phenylalanine diffusion extracellular to periplasm | L-phenylalanine [extracellular space] <=> L-phenylalanine [periplasm] | several | - | - | -
L-phenylalanine transport via proton symport, periplasmatic | H+ [periplasm] + L-phenylalanine [periplasm] => H+ [cytosol] + L-phenylalanine [cytosol] | several | - | - | -
Transport of L-Phenylalanine  via Diffusion, periplasmatic | L-phenylalanine [periplasm] <=> L-phenylalanine [cytosol] | several | - | - | -
Pimelate diffusion extracellular to periplasm | Pimelate [extracellular space] <=> Pimelate [periplasm] | several | - | - | -
pimelate transport via diffusion, reversible, periplasmatic | Pimelate [periplasm] <=> Pimelate [cytosol] | several | - | - | -
phosphate transport via ABC system, periplasmatic | ATP [cytosol] + H2O [cytosol] + phosphate [periplasm] => ADP [cytosol] + H+ [cytosol] + 2 phosphate [cytosol] | several | - | - | -
PIt6b irreversible, periplasmatic | H+ [periplasm] + phosphate [periplasm] => H+ [cytosol] + phosphate [cytosol] | several | - | - | -
PIt7ir, periplasmatic | 3 Sodium [periplasm] + phosphate [periplasm] => 3 Sodium [cytosol] + phosphate [cytosol] | several | - | - | -
hydrogenphosphate diffusion extracellular to periplasm | phosphate [extracellular space] <=> phosphate [periplasm] | several | - | - | -
(R)-Pantothenate diffusion extracellular to periplasm | (R)-Pantothenate [extracellular space] <=> (R)-Pantothenate [periplasm] | several | - | - | -
Pantothenate sodium symporter, periplasmatic | Sodium [periplasm] + (R)-Pantothenate [periplasm] => Sodium [cytosol] + (R)-Pantothenate [cytosol] | several | - | - | -
Diphosphate exporter, periplasmatic | Diphosphate [cytosol] => Diphosphate [periplasm] | several | - | - | -
Diphosphate diffusion extracellular to periplasm | Diphosphate [extracellular space] <=> Diphosphate [periplasm] | several | - | - | -
Phenylpropanoate diffusion extracellular to periplasm | Phenylpropanoate [extracellular space] <=> Phenylpropanoate [periplasm] | several | - | - | -
3-phenylpropionate transport via proton symport, reversible, periplasmatic | H+ [periplasm] + Phenylpropanoate [periplasm] <=> H+ [cytosol] + Phenylpropanoate [cytosol] | several | - | - | -
L-proline diffusion extracellular to periplasm | L-proline [extracellular space] <=> L-proline [periplasm] | several | - | - | -
Transport of Proline via Pat4, periplasmatic | L-proline [periplasm] <=> L-proline [cytosol] | several | - | - | -
L-proline transport via ABC system, periplasmatic | ATP [cytosol] + H2O [cytosol] + L-proline [periplasm] => ADP [cytosol] + H+ [cytosol] + phosphate [cytosol] + L-proline [cytosol] | several | - | - | -
L proline transport in via proton symport, periplasmatic | H+ [periplasm] + L-proline [periplasm] => H+ [cytosol] + L-proline [cytosol] | several | - | - | -
Na+/Proline-L Symporter, periplasmatic | Sodium [periplasm] + L-proline [periplasm] => Sodium [cytosol] + L-proline [cytosol] | several | - | - | -
Putrescine diffusion extracellular to periplasm | Putrescine [extracellular space] <=> Putrescine [periplasm] | several | - | - | -
Putrescine-ABC transport, periplasmatic | ATP [cytosol] + H2O [cytosol] + Putrescine [periplasm] => ADP [cytosol] + H+ [cytosol] + phosphate [cytosol] + Putrescine [cytosol] | several | 3.6.3.31 | - | -
putrescine transport in via proton symport, periplasmatic | H+ [periplasm] + Putrescine [periplasm] => H+ [cytosol] + Putrescine [cytosol] | several | - | - | -
R406 diffusion extracellular to periplasm | R406 [extracellular space] <=> R406 [periplasm] | several | - | - | -
R788 (Fostamatinib) diffusion extracellular to periplasm | R788 (Fostamatinib) [extracellular space] <=> R788 (Fostamatinib) [periplasm] | several | - | - | -
D-ribose diffusion extracellular to periplasm | D-ribose [extracellular space] <=> D-ribose [periplasm] | several | - | - | -
D-ribose transport via ABC system, periplasmatic | ATP [cytosol] + H2O [cytosol] + D-ribose [periplasm] => ADP [cytosol] + H+ [cytosol] + phosphate [cytosol] + D-ribose [cytosol] | several | 3.6.3.17 | - | -
D-ribose transport out via ABC system, periplasmatic | ATP [cytosol] + H2O [cytosol] + D-ribose [cytosol] => ADP [cytosol] + H+ [cytosol] + phosphate [cytosol] + D-ribose [periplasm] | several | - | - | -
Salicin diffusion extracellular to periplasm | Salicin [extracellular space] <=> Salicin [periplasm] | several | - | - | -
salicin transport via PEP:Pyr PTS, periplasmatic | Phosphoenolpyruvate [cytosol] + Salicin [periplasm] => Pyruvate [cytosol] + Salicin 6-phosphate [cytosol] | several | - | - | -
D-glucitol diffusion extracellular to periplasm | D-glucitol [extracellular space] <=> D-glucitol [periplasm] | several | - | - | -
D sorbitol transport via PEPPyr PTS, periplasmatic | Phosphoenolpyruvate [cytosol] + D-glucitol [periplasm] => Pyruvate [cytosol] + D-Sorbitol 6-phosphate [cytosol] | several | - | - | -
D-serine diffusion extracellular to periplasm | D-serine [extracellular space] <=> D-serine [periplasm] | several | - | - | -
d_Serine transport via proton symport, periplasmatic | H+ [periplasm] + D-serine [periplasm] <=> H+ [cytosol] + D-serine [cytosol] | several | - | - | -
L-serine diffusion extracellular to periplasm | L-serine [extracellular space] <=> L-serine [periplasm] | several | - | - | -
Major Facilitator (Mfs) Tcdb:2.A.18.8.1, periplasmatic | H+ [periplasm] + L-serine [periplasm] => H+ [cytosol] + L-serine [cytosol] | several | - | - | -
Major Facilitator (Mfs) Tcdb:2.A.1.44.1, periplasmatic | L-serine [periplasm] <=> L-serine [cytosol] | several | - | - | -
Siroheme diffusion extracellular to periplasm | Siroheme [extracellular space] <=> Siroheme [periplasm] | several | - | - | -
Siroheme transport via ABC system, periplasmatic | ATP [cytosol] + H2O [cytosol] + Siroheme [periplasm] => ADP [cytosol] + H+ [cytosol] + phosphate [cytosol] + Siroheme [cytosol] | several | - | - | -
sulfate diffusion extracellular to periplasm | sulfate [extracellular space] <=> sulfate [periplasm] | several | - | - | -
sulfate transport in via proton symport, periplasmatic | H+ [periplasm] + sulfate [periplasm] <=> H+ [cytosol] + sulfate [cytosol] | several | - | - | -
sulfate transport via ABC system, periplasmatic | ATP [cytosol] + H2O [cytosol] + sulfate [periplasm] => ADP [cytosol] + H+ [cytosol] + phosphate [cytosol] + sulfate [cytosol] | several | 3.6.3.25 | - | -
Spermidine diffusion extracellular to periplasm | Spermidine [extracellular space] <=> Spermidine [periplasm] | several | - | - | -
spermidine transport via ABC system, periplasmatic | ATP [cytosol] + H2O [cytosol] + Spermidine [periplasm] => ADP [cytosol] + H+ [cytosol] + phosphate [cytosol] + Spermidine [cytosol] | several | 3.6.3.31 | - | -
Sucrose diffusion extracellular to periplasm | Sucrose [extracellular space] <=> Sucrose [periplasm] | several | - | - | -
sucrose transport via PEP:Pyr PTS, periplasmatic | Phosphoenolpyruvate [cytosol] + Sucrose [periplasm] => Pyruvate [cytosol] + Sucrose 6-phosphate [cytosol] | several | - | - | -
Taurine diffusion extracellular to periplasm | Taurine [extracellular space] <=> Taurine [periplasm] | several | - | - | -
taurine transport via ABC system, periplasmatic | ATP [cytosol] + H2O [cytosol] + Taurine [periplasm] => ADP [cytosol] + H+ [cytosol] + phosphate [cytosol] + Taurine [cytosol] | several | 3.6.3.36 | - | -
Taurocholate diffusion extracellular to periplasm | taurocholate [extracellular space] <=> taurocholate [periplasm] | several | - | - | -
taurochenodeoxycholate diffusion extracellular to periplasm | taurochenodeoxycholate [extracellular space] <=> taurochenodeoxycholate [periplasm] | several | - | - | -
Taurodeoxycholic acid diffusion extracellular to periplasm | Taurodeoxycholic acid [extracellular space] <=> Taurodeoxycholic acid [periplasm] | several | - | - | -
Thiamin diffusion extracellular to periplasm | Thiamin [extracellular space] <=> Thiamin [periplasm] | several | - | - | -
thiamine transport via ABC system, periplasmatic | ATP [cytosol] + H2O [cytosol] + Thiamin [periplasm] => ADP [cytosol] + H+ [cytosol] + phosphate [cytosol] + Thiamin [cytosol] | several | - | - | -
L-threonine diffusion extracellular to periplasm | L-threonine [extracellular space] <=> L-threonine [periplasm] | several | - | - | -
L-threonine reversible transport via proton symport, periplasmatic | H+ [periplasm] + L-threonine [periplasm] <=> H+ [cytosol] + L-threonine [cytosol] | several | - | - | -
Trimethylamine N-oxide diffusion extracellular to periplasm | Trimethylamine N-oxide [extracellular space] <=> Trimethylamine N-oxide [periplasm] | several | - | - | -
trimethylamine diffusion extracellular to periplasm | trimethylamine [extracellular space] <=> trimethylamine [periplasm] | several | - | - | -
Trehalose diffusion extracellular to periplasm | Trehalose [extracellular space] <=> Trehalose [periplasm] | several | - | - | -
trehalose transport via PEP:Pyr PTS, periplasmatic | Phosphoenolpyruvate [cytosol] + Trehalose [periplasm] => Pyruvate [cytosol] + alpha,alpha-Trehalose 6-phosphate [cytosol] | several | 2.7.1.69 | - | -
L-tryptophan diffusion extracellular to periplasm | L-tryptophan [extracellular space] <=> L-tryptophan [periplasm] | several | - | - | -
L-tryptophan reversible transport via proton symport, periplasmatic | H+ [periplasm] + L-tryptophan [periplasm] <=> H+ [cytosol] + L-tryptophan [cytosol] | several | - | - | -
thiosulfate(2-) diffusion extracellular to periplasm | thiosulfate(2-) [extracellular space] <=> thiosulfate(2-) [periplasm] | several | - | - | -
thiosulfate transport via ABC system, periplasmatic | ATP [cytosol] + H2O [cytosol] + thiosulfate(2-) [periplasm] => ADP [cytosol] + H+ [cytosol] + phosphate [cytosol] + thiosulfate(2-) [cytosol] | several | 3.6.3.25 | - | -
tetradecanoate (n-C14:0) diffusion extracellular to periplasm | tetradecanoate (n-C14:0) [extracellular space] <=> tetradecanoate (n-C14:0) [periplasm] | several | - | - | -
Tetradecanoate transport via proton symport, periplasmatic | H+ [periplasm] + tetradecanoate (n-C14:0) [periplasm] => H+ [cytosol] + tetradecanoate (n-C14:0) [cytosol] | several | - | - | -
L-tyrosine diffusion extracellular to periplasm | L-tyrosine [extracellular space] <=> L-tyrosine [periplasm] | several | - | - | -
L-tyrosine reversible transport via proton symport, periplasmatic | H+ [periplasm] + L-tyrosine [periplasm] <=> H+ [cytosol] + L-tyrosine [cytosol] | several | - | - | -
uracil diffusion extracellular to periplasm | uracil [extracellular space] <=> uracil [periplasm] | several | - | - | -
uracil transport in via proton symport, periplasmatic | H+ [periplasm] + uracil [periplasm] => H+ [cytosol] + uracil [cytosol] | several | - | - | -
Urea diffusion extracellular to periplasm | Urea [extracellular space] <=> Urea [periplasm] | several | - | - | -
Urea Transport via Facilitate Diffusion, periplasmatic | Urea [periplasm] <=> Urea [cytosol] | several | - | - | -
L-valine diffusion extracellular to periplasm | L-valine [extracellular space] <=> L-valine [periplasm] | several | - | - | -
L-valine transport via ABC system, periplasmatic | ATP [cytosol] + H2O [cytosol] + L-valine [periplasm] => ADP [cytosol] + H+ [cytosol] + phosphate [cytosol] + L-valine [cytosol] | several | - | - | -
L-valine reversible transport via proton symport, periplasmatic | H+ [periplasm] + L-valine [periplasm] <=> H+ [cytosol] + L-valine [cytosol] | several | - | - | -
L-Valine Transport in via Sodium Symport, periplasmatic | Sodium [periplasm] + L-valine [periplasm] => Sodium [cytosol] + L-valine [cytosol] | several | - | - | -
Xanthine diffusion extracellular to periplasm | Xanthine [extracellular space] <=> Xanthine [periplasm] | several | - | - | -
xanthine transport in via proton symport, periplasmatic | H+ [periplasm] + Xanthine [periplasm] => H+ [cytosol] + Xanthine [cytosol] | several | - | - | -
aldehydo-D-xylose diffusion extracellular to periplasm | aldehydo-D-xylose [extracellular space] <=> aldehydo-D-xylose [periplasm] | several | - | - | -
D-xylose transport via ABC system, periplasmatic | ATP [cytosol] + H2O [cytosol] + aldehydo-D-xylose [periplasm] => ADP [cytosol] + H+ [cytosol] + phosphate [cytosol] + aldehydo-D-xylose [cytosol] | several | - | - | -
D-Xylose Reversible Transport, periplasmatic | aldehydo-D-xylose [periplasm] <=> aldehydo-D-xylose [cytosol] | several | - | - | -

Subsystem: Transport, periplasmatic